UDP-N-acetyl-alpha-D-glucosamine biosynthesis in Mycobacterium stomatepiae

Class: Nucleotide-sugar biosynthesis. Proteins placed by automatic annotation (unreviewed entries).

Sub-pathway: UDP-N-acetyl-alpha-D-glucosamine from N-acetyl-alpha-D-glucosamine 1-phosphate
Step 1 of 1: UDP-N-acetylglucosamine diphosphorylase (EC 2.7.7.23); glucosamine-1-phosphate N-acetyltransferase (EC 2.3.1.157). Genes: glmU (MSTO_50690, A0A7I7QES8)
  N-acetyl-alpha-D-glucosamine 1-phosphate + UTP + H(+) = UDP-N-acetyl-alpha-D-glucosamine + diphosphate [RHEA:13509]
  alpha-D-glucosamine 1-phosphate + acetyl-CoA = N-acetyl-alpha-D-glucosamine 1-phosphate + CoA + H(+) [RHEA:13725]
